L-lysine biosynthesis via DAP pathway in Panaeolus cyanescens

Class: Amino-acid biosynthesis. Proteins placed by automatic annotation (unreviewed entries).

Sub-pathway: (S)-tetrahydrodipicolinate from L-aspartate
Step 2 of 4: aspartate-semialdehyde dehydrogenase (EC 1.2.1.11). Genes: CVT24_001437 (A0A409WSI9)
  L-aspartate 4-semialdehyde + phosphate + NADP(+) = 4-phospho-L-aspartate + NADPH + H(+) [RHEA:24284]
